One subsystem of KBase model GCF_000632845.1, a genome-scale metabolic model of Ehrlichia japonica: 6 reactions and 5 genes.
The model file names no subsystems; reactions are grouped by the subsystem or pathway that their identifiers have in BiGG, VMH, KEGG or MetaCyc, so a group may be only a fragment of its pathway.

- Glyceraldehyde3-phosphate + Sedoheptulose7-phosphate <-> D-fructose-6-phosphate + D-Erythrose4-phosphate in the cytosol. sedoheptulose-7-phosphate:D-glyceraldehyde-3-phosphate glyceronetransferase (EC 2.2.1.2), encoded by EHF_RS02325.
- Glyceraldehyde3-phosphate + Sedoheptulose7-phosphate <-> ribose-5-phosphate + D-Xylulose5-phosphate in the cytosol. Sedoheptulose-7-phosphate:D-glyceraldehyde-3-phosphate glycolaldehyde transferase (EC 2.2.1.1), encoded by EHF_RS01805.
- ribose-5-phosphate <-> D-Ribulose5-phosphate in the cytosol. D-ribose-5-phosphate aldose-ketose-isomerase (EC 5.3.1.6), encoded by EHF_RS02550.
- D-Ribulose5-phosphate <-> D-Xylulose5-phosphate in the cytosol. D-Ribulose-5-phosphate 3-epimerase (EC 5.1.3.1), encoded by EHF_RS04310.
- ATP + ribose-5-phosphate <-> AMP + H+ + PRPP in the cytosol. ATP:D-ribose-5-phosphate diphosphotransferase (EC 2.7.6.1), encoded by EHF_RS00650.
- D-arabino-6-Phospho-hex-3-ulose -> Formaldehyde + D-Ribulose5-phosphate in the cytosol. D-arabino-hex-3-ulose-6-phosphate formaldehyde-lyase (D-ribulose-5-phosphate-forming) (EC 4.1.2.43), no gene assigned.

Genes: EHF_RS02550, EHF_RS04310, EHF_RS02325, EHF_RS00650, EHF_RS01805

Subsystem: Pentose phosphate pathway